Organism: Zostera marina
Source: MapMan bin assignment (PLAZA 5.0)

Genes assigned to this bin (1):
- Zosma01g04710

MapMan bin: Amino acid metabolism > amino acid racemization > PLP-dependent serine racemase
Identifier: 4.3.1
Parent bin: Amino acid metabolism > amino acid racemization
